Receptor: AT5G58150
Organism: Arabidopsis thaliana

Ligands in cell-cell communication lists:
1. AT1G24140: listed by PlantPhoneDB; from orthologs
2. AT1G59970: listed by PlantPhoneDB; from orthologs
3. MMP: listed by PlantPhoneDB; from orthologs